(R)-mevalonate biosynthesis in Natrinema saccharevitans

Class: Metabolic intermediate biosynthesis. Proteins placed by automatic annotation (unreviewed entries).

Sub-pathway: (R)-mevalonate from acetyl-CoA
Step 3 of 3: hydroxymethylglutaryl-CoA reductase (NADPH) (EC 1.1.1.34). Genes: A6E15_14205 (A0A1S8AZH3)
  (R)-mevalonate + 2 NADP(+) + CoA = (3S)-3-hydroxy-3-methylglutaryl-CoA + 2 NADPH + 2 H(+) [RHEA:15989]
